L-histidine biosynthesis in Mesorhizobium prunaredense

Class: Amino-acid biosynthesis. Proteins placed by automatic annotation (unreviewed entries).

Sub-pathway: L-histidine from 5-phospho-alpha-D-ribose 1-diphosphate
Step 1 of 9: ATP phosphoribosyltransferase (EC 2.4.2.17). Genes: hisG (BQ8794_290016, A0A1R3V942)
  1-(5-phospho-beta-D-ribosyl)-ATP + diphosphate = 5-phospho-alpha-D-ribose 1-diphosphate + ATP [RHEA:18473]
Step 2 of 9: phosphoribosyl-ATP diphosphatase (EC 3.6.1.31). Genes: hisE (BQ8794_140309, A0A1R3V2P3)
  1-(5-phospho-beta-D-ribosyl)-ATP + H2O = 1-(5-phospho-beta-D-ribosyl)-5'-AMP + diphosphate + H(+) [RHEA:22828]
Step 3 of 9: phosphoribosyl-AMP cyclohydrolase (EC 3.5.4.19); phosphoribosyl-ATP diphosphatase (EC 3.6.1.31). Genes: hisI (BQ8794_90015, A0A1R3VIV6)
  1-(5-phospho-beta-D-ribosyl)-5'-AMP + H2O = 1-(5-phospho-beta-D-ribosyl)-5-[(5-phospho-beta-D-ribosylamino)methylideneamino]imidazole-4-carboxamide [RHEA:20049]
  1-(5-phospho-beta-D-ribosyl)-ATP + H2O = 1-(5-phospho-beta-D-ribosyl)-5'-AMP + diphosphate + H(+) [RHEA:22828]
Step 4 of 9: 1-(5-phosphoribosyl)-5-[(5-phosphoribosylamino)methylideneamino]imidazole-4-carboxamide isomerase (EC 5.3.1.16). Genes: hisA (BQ8794_140306, A0A1R3V2Q1)
  1-(5-phospho-beta-D-ribosyl)-5-[(5-phospho-beta-D-ribosylamino)methylideneamino]imidazole-4-carboxamide = 5-[(5-phospho-1-deoxy-D-ribulos-1-ylimino)methylamino]-1-(5-phospho-beta-D-ribosyl)imidazole-4-carboxamide [RHEA:15469]
Step 5 of 9: imidazole glycerol-phosphate synthase (EC 4.3.2.10). Genes: hisF (BQ8794_140308, A0A1R3V2L6)
  5-[(5-phospho-1-deoxy-D-ribulos-1-ylimino)methylamino]-1-(5-phospho-beta-D-ribosyl)imidazole-4-carboxamide + L-glutamine = D-erythro-1-(imidazol-4-yl)glycerol 3-phosphate + 5-amino-1-(5-phospho-beta-D-ribosyl)imidazole-4-carboxamide + L-glutamate + H(+) [RHEA:24793]
Step 5 of 9: imidazole glycerol-phosphate synthase (EC 4.3.2.10); glutaminase (EC 3.5.1.2). Genes: hisH (BQ8794_140304, A0A1R3V2T4)
  5-[(5-phospho-1-deoxy-D-ribulos-1-ylimino)methylamino]-1-(5-phospho-beta-D-ribosyl)imidazole-4-carboxamide + L-glutamine = D-erythro-1-(imidazol-4-yl)glycerol 3-phosphate + 5-amino-1-(5-phospho-beta-D-ribosyl)imidazole-4-carboxamide + L-glutamate + H(+) [RHEA:24793]
  L-glutamine + H2O = L-glutamate + NH4(+) [RHEA:15889]
Step 6 of 9: imidazoleglycerol-phosphate dehydratase (EC 4.2.1.19). Genes: hisB (BQ8794_140302, A0A1R3V2Q4)
  D-erythro-1-(imidazol-4-yl)glycerol 3-phosphate = 3-(imidazol-4-yl)-2-oxopropyl phosphate + H2O [RHEA:11040]
Step 7 of 9: histidinol-phosphate transaminase (EC 2.6.1.9). Genes: hisC (BQ8794_110096, A0A1R3V085), hisC (BQ8794_240141, A0A1R3V7T6)
  L-histidinol phosphate + 2-oxoglutarate = 3-(imidazol-4-yl)-2-oxopropyl phosphate + L-glutamate [RHEA:23744]
Step 8 of 9: histidinol-phosphatase (EC 3.1.3.15). Genes: BQ8794_30535 (A0A1R3VAZ0)
  L-histidinol phosphate + H2O = L-histidinol + phosphate [RHEA:14465]
Step 9 of 9: histidinol dehydrogenase (EC 1.1.1.23). Genes: hisD (BQ8794_290152, A0A1R3V9E3)
  L-histidinol + 2 NAD(+) + H2O = L-histidine + 2 NADH + 3 H(+) [RHEA:20641]

Not placed at a step:
Other members. Genes: hisZ (BQ8794_290017, A0A1R3V962)
